Pathway: Glyoxylate and dicarboxylate metabolism - Oncorhynchus mykiss (rainbow trout)
KEGG pathway omy00630
Organism: Oncorhynchus mykiss (rainbow trout) (Eukaryotes > Animals > Fishes > other Teleostei)
Projected from a reference pathway through KEGG orthologs, so not all of it need apply to this organism.
Class: Metabolism > Carbohydrate metabolism

## Propanoyl-CoA metabolism, propanoyl-CoA => succinyl-CoA (module M00741, complete in this genome)
(1) Propanoyl-CoA => (S)-Methylmalonyl-CoA. ATP + Propanoyl-CoA + HCO3- <=> ADP + Orthophosphate + (S)-Methylmalonyl-CoA (R01859, EC 6.4.1.3). Catalysed by propionyl-CoA carboxylase alpha subunit: pcca (110495360), 110496964; propionyl-CoA carboxylase beta subunit: 110495698, 110495699.
(2) (S)-Methylmalonyl-CoA => (R)-Methylmalonyl-CoA. (R)-Methylmalonyl-CoA <=> (S)-Methylmalonyl-CoA (R02765, EC 5.1.99.1). Catalysed by methylmalonyl-CoA/ethylmalonyl-CoA epimerase: 110506431, mcee (110526316).
(3) (R)-Methylmalonyl-CoA <=> Succinyl-CoA (R00833, EC 5.4.99.2). Catalysed by methylmalonyl-CoA mutase: mmut (110529882).

## Photorespiration (module M00532, partly present)
(1) D-Ribulose 1,5-bisphosphate => 2-Phosphoglycolate + 3-Phospho-D-glycerate. Reaction R03140. No gene is listed for this step.
(2) 2-Phosphoglycolate => Glycolate. 2-Phosphoglycolate + H2O <=> Glycolate + Orthophosphate (R01334, EC 3.1.3.18). Catalysed by phosphoglycolate phosphatase: pgp (110499176).
(3) Glycolate + Oxygen <=> Glyoxylate + Hydrogen peroxide (R00475, EC 1.1.3.15). Catalysed by (S)-2-hydroxy-acid oxidase: hao2 (110501666), hao1 (110505655), 110520413.
(4) Hydrogen peroxide => Oxygen. 2 Hydrogen peroxide <=> Oxygen + 2 H2O (R00009, EC 1.11.1.6). Catalysed by catalase: cat (110490868), 110486039, 110493756.
(5) From the product of step 3: Glyoxylate + L-Glutamate => 2-Oxoglutarate + Glycine. Glycine + 2-Oxoglutarate <=> Glyoxylate + L-Glutamate (R00372, EC 2.6.1.44). Catalysed by alanine-glyoxylate transaminase / serine-glyoxylate transaminase / serine-pyruvate transaminase: agxtb (110530082), agxta (110525913).
  Alternative to step 5: Glyoxylate => Glycine. L-Alanine + Glyoxylate <=> Pyruvate + Glycine (R00369, EC 2.6.1.44). Catalysed by alanine-glyoxylate transaminase / serine-glyoxylate transaminase / serine-pyruvate transaminase: agxtb, agxta.
(6) Glycine => L-Serine. 5,10-Methylenetetrahydrofolate + Glycine + H2O <=> Tetrahydrofolate + L-Serine (R00945, EC 2.1.2.1). Catalysed by glycine hydroxymethyltransferase: shmt2 (110494773), 110514212, shmt1 (110514494).
(7) L-Serine + Glyoxylate <=> Hydroxypyruvate + Glycine (R00588, EC 2.6.1.45). Catalysed by alanine-glyoxylate transaminase / serine-glyoxylate transaminase / serine-pyruvate transaminase: agxtb, agxta.
(8) Hydroxypyruvate => D-Glycerate. D-Glycerate + NAD+ <=> Hydroxypyruvate + NADH + H+ (R01388, EC 1.1.1.81). Catalysed by glyoxylate/hydroxypyruvate reductase: 110488715, 110513528, 110504913, 110517888. Alternatively: D-Glycerate + NADP+ <=> Hydroxypyruvate + NADPH + H+ (R01392, EC 1.1.1.79, 1.1.1.81). Catalysed by glyoxylate/hydroxypyruvate reductase: 110488715, 110513528, 110504913, 110517888.
(9) D-Glycerate => 3-Phospho-D-glycerate. Reaction R01514. No gene is listed for this step.
(10) From the product of step 7: Glycine => Ammonia. Glycine + Tetrahydrofolate + NAD+ <=> 5,10-Methylenetetrahydrofolate + Ammonia + CO2 + NADH + H+ (R01221, EC 1.4.1.27). Catalysed by glycine cleavage system P protein (glycine dehydrogenase): gldc (110535832), 110525447; dihydrolipoyl dehydrogenase: 110521345, 110492846; glycine cleavage system T protein (aminomethyltransferase): 118965936, 110492324; glycine cleavage system H protein: 110521627, gcsha (110496216), gcshb (110506512), 110526391.

## Glyoxylate cycle (module M00012, partly present)
(1) Acetyl-CoA + Oxaloacetate <=> Citrate. Citrate + CoA <=> Acetyl-CoA + H2O + Oxaloacetate (R00351, EC 2.3.3.1). Catalysed by citrate synthase: 110528253, 110492108, 110532556.
(2) Citrate <=> cis-Aconitate. Citrate <=> cis-Aconitate + H2O (R01325, EC 4.2.1.3). Catalysed by aconitate hydratase: 110502871, 110538366, 110499095, 110486418, aco1 (110500623).
(3) cis-Aconitate <=> Isocitrate. Isocitrate <=> cis-Aconitate + H2O (R01900, EC 4.2.1.3). Catalysed by aconitate hydratase: 110502871, 110538366, 110499095, 110486418, aco1.
(4) Isocitrate => Glyoxylate. Reaction R00479. No gene is listed for this step.
(5) Acetyl-CoA + Glyoxylate => (S)-Malate. Reaction R00472 or R00473 then R10612. No gene is listed for this step.
(6) (S)-Malate <=> Oxaloacetate. (S)-Malate + NAD+ <=> Oxaloacetate + NADH + H+ (R00342, EC 1.1.1.37). Catalysed by malate dehydrogenase: cmdg (100136010), 110486012, 110531764, mdh1ab (118936590); malate dehydrogenase: 110537548, 110533583.

## Further reactions
  Acetyl-CoA => Acetoacetyl-CoA. 2 Acetyl-CoA <=> CoA + Acetoacetyl-CoA (R00238, EC 2.3.1.9). Catalysed by acetyl-CoA C-acetyltransferase: acat2 (110522354), acat1 (110533684).
  (2S)-Ethylmalonyl-CoA <=> (2R)-Ethylmalonyl-CoA (R09979, EC 5.1.99.1). Catalysed by methylmalonyl-CoA/ethylmalonyl-CoA epimerase: 110506431, mcee.
  Glycolate <=> Glyoxylate. Glycolate + NADP+ <=> Glyoxylate + NADPH + H+ (R00465, EC 1.1.1.79). Catalysed by glyoxylate/hydroxypyruvate reductase: 110488715, 110513528, 110504913, 110517888.
  L-Glutamate => L-Glutamine. ATP + L-Glutamate + Ammonia <=> ADP + Orthophosphate + L-Glutamine (R00253, EC 6.3.1.2). Catalysed by glutamine synthetase: gs01 (100135973), gs02 (100135974), glulb (100135975), gs04 (100136624), 110523634.
  Hydroxypyruvate <=> 2-Hydroxy-3-oxopropanoate (R01394, EC 5.3.1.22). Catalysed by hydroxypyruvate isomerase: hyi (110524626).
  D-Glycerate => 2-Phospho-D-glycerate. D-Glycerate + ATP <=> 2-Phospho-D-glycerate + ADP (R08572, EC 2.7.1.165). Catalysed by glycerate 2-kinase: glyctk (110494647).
  Acetate => Acetyl-CoA. ATP + Acetate + CoA <=> AMP + Diphosphate + Acetyl-CoA (R00235, EC 6.2.1.1). Catalysed by acetyl-CoA synthetase: 110509144, 110522633, acss2l (110530856), 110492305, 110532102, acss1 (110527513).
  4-Hydroxy-2-oxoglutarate <=> Pyruvate + Glyoxylate (R00470, EC 4.1.3.16). Catalysed by 4-hydroxy-2-oxoglutarate aldolase: hoga1 (110485610), 110487262.
  N-Formylderivatives => Formate. L-Formylkynurenine + H2O <=> Formate + L-Kynurenine (R01959, EC 3.5.1.9). Catalysed by arylformamidase: 110495055, afmid (110485515).

## Compounds on the reference map, across all species
Oxygen; CO2; Ammonia; Pyruvate; Acetyl-CoA; L-Glutamate; 2-Oxoglutarate; Hydrogen peroxide; Acetate; Oxaloacetate; Glycine; Succinate; Glyoxylate; Formate; L-Glutamine; L-Serine; Succinyl-CoA; Propanoyl-CoA; Glycerone phosphate; Butanoyl-CoA; (S)-Malate; Citrate; Glycolate; Hydroxypyruvate; 3-Phospho-D-glycerate; Oxalate; D-Glycerate; Glycolaldehyde; Isocitrate; Oxalyl-CoA; Acetoacetyl-CoA; cis-Aconitate; meso-Tartaric acid; 2-Phospho-D-glycerate; (S)-Methylmalonyl-CoA; Formyl-CoA; Crotonoyl-CoA; Pentanoyl-CoA; (R,R)-Tartaric acid; Dihydroxyfumarate; 2-Phosphoglycolate; 4-Hydroxy-2-oxoglutarate; 2-Hydroxy-3-oxopropanoate; D-Ribulose 1,5-bisphosphate; (R)-Methylmalonyl-CoA; Ethylene glycol; Mesaconate; 3-Ethylmalate; 3-Oxalomalate; 3-Propylmalate; Formyl phosphate; 2-Hydroxy-3-oxoadipate; 2-Hydroxy-3-oxosuccinate; trans-2,3-Epoxysuccinate; (R)-3-Hydroxybutanoyl-CoA; L-threo-3-Methylaspartate; L-Malyl-CoA; L-erythro-3-Methylmalyl-CoA; 2-Methylfumaryl-CoA; N-Formylderivatives; (2S)-Ethylmalonyl-CoA; (2S)-Methylsuccinyl-CoA; (2R)-Ethylmalonyl-CoA; D-Ribulose 1-phosphate

## Modules complete in this genome
  Propanoyl-CoA metabolism, propanoyl-CoA => succinyl-CoA (M00741)
  Glycine cleavage system (M00621)

## Related pathways
  Glycolysis / Gluconeogenesis; Citrate cycle (TCA cycle); Pentose phosphate pathway; Ascorbate and aldarate metabolism; Fatty acid degradation; Purine metabolism; Alanine, aspartate and glutamate metabolism; Glycine, serine and threonine metabolism; Pyruvate metabolism; Vitamin B6 metabolism; Nitrogen metabolism
